# Teichoic acid biosynthesis - Kyrpidia tusciae
KEGG pathway bts00552
Organism: Kyrpidia tusciae (Prokaryotes > Bacteria > Bacilli > Kyrpidia)
Genes are placed on KEGG's reference pathway by orthology. The organism may not use every step.
Class: Metabolism > Glycan biosynthesis and metabolism

Teichoic acids (TAs) are a class of cell surface glycopolymers found in the cell wall of Gram-positive bacteria. They are anionic polymers consisting of glycerol phosphate (GroP) or ribitol phosphate (RboP) repeat units linked by phosphodiester bonds. There are two types of teichoic acids: wall teichoic acid (WTA), which is attached to peptidoglycan by a disaccharide linkage unit, and lipoteichoic acid (LTA), which is attached to the plasma membrane by the Glc-DAG anchor. The repat units of both WTA and LTA may further be modified by glycosyl residues and/or D-alanine esters, generating structural variations.

Reactions:
* di-trans,poly-cis-Undecaprenyl diphosphate => di-trans,poly-cis-Undecaprenyl phosphate. di-trans,poly-cis-Undecaprenyl diphosphate + H2O <=> di-trans,poly-cis-Undecaprenyl phosphate + Orthophosphate (R05627, EC 3.6.1.27). Catalysed by undecaprenyl-diphosphatase: Btus_1700, Btus_0374; undecaprenyl-diphosphatase: Btus_0551.
* N-Acetyl-alpha-D-glucosaminyl-diphospho-ditrans,octacis-undecaprenol + UDP-N-acetyl-D-mannosamine => N-Acetyl-beta-D-mannosaminyl-(1->4)-N-acetyl-alpha-D-glucosaminyl-diphospho-ditrans,octacis-undecaprenol. UDP-N-acetyl-D-mannosamine + N-Acetyl-alpha-D-glucosaminyl-diphospho-ditrans,octacis-undecaprenol <=> N-Acetyl-beta-D-mannosaminyl-(1->4)-N-acetyl-alpha-D-glucosaminyl-diphospho-ditrans,octacis-undecaprenol + UDP (R06129, EC 2.4.1.187). Catalysed by N-acetylglucosaminyldiphosphoundecaprenol N-acetyl-beta-D-mannosaminyltransferase: Btus_3011.
* UDP-D-glucose + 1,2-Diacyl-sn-glycerol => beta-Glc-DAG. UDP-D-glucose + 1,2-Diacyl-sn-glycerol <=> UDP + beta-Glc-DAG (R12898, EC 2.4.1.315). Catalysed by processive 1,2-diacylglycerol beta-glucosyltransferase: Btus_2851, Btus_0503.
* UDP-D-glucose + beta-Glc-DAG => Glc2-DAG. UDP-D-glucose + beta-Glc-DAG <=> UDP + Glc2-DAG (R12899, EC 2.4.1.315). Catalysed by processive 1,2-diacylglycerol beta-glucosyltransferase: Btus_2851, Btus_0503.

Other genes on the map:
* Btus_3012: cell envelope-related transcriptional attenuator [K01005; EC 2.7.8.-]
* Btus_0207: cell envelope-related transcriptional attenuator [K01005; EC 2.7.8.-]
* Btus_3026: cell envelope-related transcriptional attenuator [K01005; EC 2.7.8.-]
* Btus_0755: cell envelope-related transcriptional attenuator [K01005; EC 2.7.8.-]
